Organism: Lotus japonicus
Source: MapMan bin assignment (PLAZA 5.0)

Genes assigned to this bin (3):
- Lj1g0022891
- Lj4g0017102
- Lj6g0016024

MapMan bin: Protein biosynthesis > ribosome biogenesis > small ribosomal subunit (SSU) > SSU proteome > component RPS6
Identifier: 17.1.3.1.7
Parent bin: Protein biosynthesis > ribosome biogenesis > small ribosomal subunit (SSU) > SSU proteome
